# Cytoskeleton organisation > plastid movement > accessory motility factor (KAC)

Organism: Oryza sativa Kitaake
Source: MapMan bin assignment (PLAZA 5.0)

Genes assigned to this bin (1):
- OsKitaake06g080800

Identifier: 20.5.2
Parent bin: Cytoskeleton organisation > plastid movement
